Photosynthesis > photophosphorylation > photosystem II > PS-II complex > component PsbH
Selaginella moellendorffii, MapMan bin assignment (PLAZA 5.0)

Identifier: 1.1.1.2.3
Parent bin: Photosynthesis > photophosphorylation > photosystem II > PS-II complex

Genes assigned to this bin (1):
- SMO086G0029
